Pathway: Glycosaminoglycan biosynthesis - keratan sulfate - Adelges cooleyi (spruce gall adelgid)
KEGG pathway acoo00533
Organism: Adelges cooleyi (spruce gall adelgid) (Eukaryotes > Animals > Insects > other Insecta)
Projected from a reference pathway through KEGG orthologs, so not all of it need apply to this organism.
Class: Metabolism > Glycan biosynthesis and metabolism

Genes
  FucT6 (126834251): alpha-(1,6)-fucosyltransferase [K00717; EC 2.4.1.68]
